One subsystem of EMBL GEMs Cloacibacillus porcorum CL 84, a genome-scale metabolic model of Cloacibacillus porcorum CL 84: 56 reactions and 28 genes.
The model file names no subsystems; reactions are grouped by the subsystem or pathway that their identifiers have in BiGG, VMH, KEGG or MetaCyc, so a group may be only a fragment of its pathway.

1. 3-deoxy -D-manno-octulosonic -acid 8-phosphate synthase, EC 2.5.1.55
   D-Arabinose 5-phosphate + H2O + Phosphoenolpyruvate -> 3-Deoxy-D-manno-octulosonate 8-phosphate + Phosphate  (cytosol)
   Genes: kdsA [WP_066747262_1]

2. 3-deoxy-manno-octulosonate-8-phosphatase, EC 3.1.3.45
   H2O + 3-Deoxy-D-manno-octulosonate 8-phosphate -> 3-Deoxy-D-manno-2-octulosonate + Phosphate  (cytosol)
   Genes: BED41_RS08230 [WP_066744769_1]

3. 3-deoxy-manno-octulosonate cytidylyltransferase, EC 2.7.7.38
   CTP + 3-Deoxy-D-manno-2-octulosonate -> CMP-3-deoxy-D-manno-octulosonate + Diphosphate  (cytosol)
   Genes: kdsB [WP_066747272_1]

4. 3-deoxy-D-manno-octulosonic acid transferase, EC 2.4.99.12
   CMP-3-deoxy-D-manno-octulosonate + 2,3,2'3'-Tetrakis(beta-hydroxymyristoyl)-D-glucosaminyl-1,6-beta-D-glucosamine 1,4'-bisphosphate -> CMP + H+ + KDO-lipid IV(A)  (cytosol)
   Genes: WP_084002467.1

5. 3-deoxy-D-manno-octulosonic acid transferase, EC 2.4.99.13
   CMP-3-deoxy-D-manno-octulosonate + KDO-lipid IV(A) -> CMP + H+ + KDO(2)-lipid IV(A)  (cytosol)
   Genes: WP_084002467.1

6. Endotoxin Synthesis (lauroyl transferase), EC 2.3.1.241
   Dodecanoyl-ACP (n-C12:0ACP) + KDO(2)-lipid IV(A) -> Acyl carrier protein + KDO(2)-lipid IV(A) with laurate  (cytosol)

7. UDP-N-acetylglucosamine acyltransferase, EC 2.3.1.129
   (R)-3-Hydroxytetradecanoyl-[acyl-carrier protein] + UDP-N-acetyl-D-glucosamine <-> Acyl carrier protein + UDP-3-O-(3-hydroxytetradecanoyl)-N-acetylglucosamine  (cytosol)
   Genes: lpxA [WP_066744771_1] or (acpP [WP_008711266_1] and lpxA [WP_066744771_1])

8. UDP-2-N-acetylglucose-2,3-diamine acyltransferase
   (R)-3-Hydroxytetradecanoyl-[acyl-carrier protein] + UDP-2-N-acetylglucose-2,3-diamine <-> Acyl carrier protein + H+ + UDP-3-N-(3-hydroxytetradecanoyl)-2-N-acetylglucosediamine  (cytosol)

9. UDP-3-N-2-N-acetylglucosediamine deacetylase
   H2O + UDP-3-N-(3-hydroxytetradecanoyl)-2-N-acetylglucosediamine -> Acetate + UDP-3-N-(3-hydroxytetradecanoyl)-glucose-2,3-diamine  (cytosol)

10. UDP-3-N-(3-hydroxymyristoyl)glucosediamine 2-N-acyltransferase
   (R)-3-Hydroxytetradecanoyl-[acyl-carrier protein] + UDP-3-N-(3-hydroxytetradecanoyl)-glucose-2,3-diamine -> Acyl carrier protein + H+ + UDP-2,3-bis(3-hydroxytetradecanoyl)glucosediamine  (cytosol)
   Genes: lpxD [WP_066744775_1]

11. Lipid A disaccaride synthase (glucosediaminyl)
   2,3-Bis(3-hydroxytetradecanoyl)-beta-D-glucosediamine 1-phosphate + UDP-2,3-bis(3-hydroxytetradecanoyl)glucosediamine -> H+ + UDP + Lipid A Disaccharide (glucosediaminyl)  (cytosol)
   Genes: BED41_RS13245 [WP_066747254_1]

12. Tetraacyldisaccharide 4'kinase (glucosediaminyl)
   ATP + Lipid A Disaccharide (glucosediaminyl) -> ADP + H+ + 2,3,2'3'-Tetrakis(beta-hydroxymyristoyl)-D-glucosaminyl-1,6-beta-D-glucosediaminyl 1,4'-bisphosphate  (cytosol)
   Genes: lpxK [WP_066747259_1]

13. 3-deoxy-D-manno-octulosonic acid transferase (glucosediaminyl)
   CMP-3-deoxy-D-manno-octulosonate + 2,3,2'3'-Tetrakis(beta-hydroxymyristoyl)-D-glucosaminyl-1,6-beta-D-glucosediaminyl 1,4'-bisphosphate -> CMP + H+ + KDO-lipid IV(A) (glucosediaminyl)  (cytosol)
   Genes: WP_084002467.1

14. 3-deoxy-D-manno-octulosonic acid transferase (glucosediaminyl)
   CMP-3-deoxy-D-manno-octulosonate + KDO-lipid IV(A) (glucosediaminyl) -> CMP + H+ + KDO(2)-lipid IV(A) (glucosediaminyl)  (cytosol)
   Genes: WP_084002467.1

15. Endotoxin Synthesis (lauroyl transferase) (glucosediaminyl)
   Dodecanoyl-ACP (n-C12:0ACP) + KDO(2)-lipid IV(A) (glucosediaminyl) -> Acyl carrier protein + KDO(2)-lipid IV(A) with laurate (glucosediaminyl)  (cytosol)

16. Endotoxin Synthesis (myristoyl transferase) (glucosediaminyl)
   Myristoyl-ACP (n-C14:0ACP) + KDO(2)-lipid IV(A) with laurate (glucosediaminyl) -> Acyl carrier protein + KDO(2)-lipid (A) (glucosediaminyl)  (cytosol)

17. Heptosyltransferase I (LPS core synthesis) (glucosediaminyl)
   ADP-L-glycero-D-manno-heptose + KDO(2)-lipid (A) (glucosediaminyl) -> ADP + H+ + Heptosyl-kdo2-lipidA (glucosediaminyl)  (cytosol)
   Genes: BED41_RS12610 [WP_066746926_1]

18. Heptosyltransferase II (LPS core synthesis) (glucosediaminyl)
   ADP-L-glycero-D-manno-heptose + Heptosyl-kdo2-lipidA (glucosediaminyl) -> ADP + H+ + Heptosyl-heptosyl-kdo2-lipidA (glucosediaminyl)  (cytosol)
   Genes: BED41_RS12610 [WP_066746926_1]

19. Glucosyltransferase (LPS core synthesis) (glucosediamine) (glucosyl-(1->4Hep1)-heptosyl-(1->3)-heptosyl-(1->5)-kdo2-lipidA)
   UDPglucose + Heptosyl-heptosyl-kdo2-lipidA (glucosediaminyl) -> H+ + UDP + Glucosyl-heptosyl-heptosyl-kdo2-lipidA (glucosediamine)  (cytosol)

20. Heptosyltransferase (LPS core synthesis) (glucosediamine) (heptosyl-(1->3Hep2)-glucosyl-(1->4Hep1)-heptosyl-(1->3)-heptosyl-(1->5)-kdo2-lipidA)
   ADP-L-glycero-D-manno-heptose + Glucosyl-heptosyl-heptosyl-kdo2-lipidA (glucosediamine) -> ADP + H+ + Heptosyl-glucosyl-heptosyl-heptosyl-kdo2-lipidA (glucosediamine)  (cytosol)

21. Geobacter metallireucens modelified lipid A transport via ABC system (periplasm)
   ATP [cytosol] + H2O [cytosol] + Heptosyl-glucosyl-heptosyl-heptosyl-kdo2-lipidA (glucosediamine) [cytosol] -> ADP [cytosol] + H+ [cytosol] + Phosphate [cytosol] + Heptosyl-glucosyl-heptosyl-heptosyl-kdo2-lipidA (glucosediamine) [periplasm]
   Genes: BED41_RS13250 [WP_066747256_1]

22. 4-amino-4-deoxy-L-arabinotransferase (LPS lipid A modification, periplasmic face of membrane))
   Undecaprenyl phosphate-4-amino-4-deoxy-L-arabinose + Heptosyl-glucosyl-heptosyl-heptosyl-kdo2-lipidA (glucosediamine) -> Undecaprenyl phosphate + 4-Amino-4-deoxy-L-arabinose modified core oligosaccharide lipid A (G. metallireducens, variant 2)  (periplasm)
   Genes: BED41_RS13795 [WP_084002481_1]

23. G. metallireducens core lipid A transport via ABC system (periplasm to extracellular)
   ATP [cytosol] + H2O [cytosol] + 4-Amino-4-deoxy-L-arabinose modified core oligosaccharide lipid A (G. metallireducens, variant 2) [periplasm] -> ADP [cytosol] + H+ [cytosol] + Phosphate [cytosol] + 4-Amino-4-deoxy-L-arabinose modified core oligosaccharide lipid A (G. metallireducens, variant 2) [extracellular space]

24. Undecaprenyl phosphate transport (cytoplasm to periplasm)
   Undecaprenyl phosphate [periplasm] -> Undecaprenyl phosphate [cytosol]

25. Galactosyltransferase LPS O antigen biosynthesis
   Undecaprenyl phosphate + UDPgalactose -> UMP + Undecaprenyl-diphosphate-galactose  (cytosol)

26. Rhamnosyl transferase LPS O antigen biosynthesis
   DTDP-L-rhamnose + Undecaprenyl-diphosphate-galactose -> DTDP + H+ + Undecaprenyl-diphosphate-galactose-rhamnose  (cytosol)

27. Mannosyl transferase LPS O antigen biosynthesis
   GDP-D-mannose + Undecaprenyl-diphosphate-galactose-rhamnose -> GDP + H+ + Undecaprenyl-diphosphate-galactose-rhamnose-mannose  (cytosol)

28. Abequosyl transferase LPS O antigen biosynthesis
   Undecaprenyl-diphosphate-galactose-rhamnose-mannose + CDP-abequose -> CDP + H+ + Undecaprenyl diphosphate galactose-rhamnose-mannose-abequose  (cytosol)

29. Undecaprenyl phosphate-L-Ara4FN transferase
   Undecaprenyl phosphate + Uridine 5''-diphospho-{beta}-4-deoxy-4-formamido-L-arabinose -> Undecaprenyl phosphate-4-amino-4-formyl-L-arabinose + UDP  (cytosol)
   Genes: BED41_RS13805 [WP_066747549_1]

30. Undecaprenyl phosphate-L-Ara4FN formylase
   H2O + Undecaprenyl phosphate-4-amino-4-formyl-L-arabinose -> Formate + Undecaprenyl phosphate-4-amino-4-deoxy-L-arabinose  (cytosol)
   Genes: BED41_RS13820 [WP_066747561_1]

31. Transport (cytoplasm to periplasm)
   Undecaprenyl phosphate-4-amino-4-deoxy-L-arabinose [cytosol] -> Undecaprenyl phosphate-4-amino-4-deoxy-L-arabinose [periplasm]

32. UDP-N-2,N-3-di-(3-hydroxyacyl)glucosediamine pyrophosphatase
   H2O + UDP-2,3-bis(3-hydroxytetradecanoyl)glucosediamine -> 2 H+ + UMP + 2,3-Bis(3-hydroxytetradecanoyl)-beta-D-glucosediamine 1-phosphate  (cytosol)

33. UDP-3-O-acetylglucosamine deacetylase, EC 3.5.1.108
   H2O + UDP-3-O-(3-hydroxytetradecanoyl)-N-acetylglucosamine -> Acetate + UDP-3-O-(3-hydroxytetradecanoyl)-D-glucosamine  (cytosol)
   Genes: lpxC [WP_084002347_1]

34. UDP-3-O-(3-hydroxymyristoyl)glucosamine acyltransferase, EC 2.3.1.191
   (R)-3-Hydroxytetradecanoyl-[acyl-carrier protein] + UDP-3-O-(3-hydroxytetradecanoyl)-D-glucosamine -> Acyl carrier protein + H+ + UDP-2,3-bis(3-hydroxytetradecanoyl)glucosamine  (cytosol)
   Genes: lpxD [WP_066744775_1] or BED41_RS09400 [WP_066745234_1]

35. Lipid A disaccaride synthase, EC 2.4.1.182
   2,3-Bis(3-hydroxytetradecanoyl)-beta-D-glucosaminyl 1-phosphate + UDP-2,3-bis(3-hydroxytetradecanoyl)glucosamine -> H+ + Lipid A Disaccharide + UDP  (cytosol)
   Genes: BED41_RS13245 [WP_066747254_1]

36. Tetraacyldisaccharide 4'kinase, EC 2.7.1.130
   ATP + Lipid A Disaccharide -> ADP + H+ + 2,3,2'3'-Tetrakis(beta-hydroxymyristoyl)-D-glucosaminyl-1,6-beta-D-glucosamine 1,4'-bisphosphate  (cytosol)
   Genes: lpxK [WP_066747259_1]

37. UDP-sugar hydrolase, EC 3.6.1.54
   H2O + UDP-2,3-bis(3-hydroxytetradecanoyl)glucosamine -> 2 H+ + 2,3-Bis(3-hydroxytetradecanoyl)-beta-D-glucosaminyl 1-phosphate + UMP  (cytosol)

38. Endotoxin Synthesis (myristoyl transferase), EC 2.3.1.243
   KDO(2)-lipid IV(A) with laurate + Myristoyl-ACP (n-C14:0ACP) -> Acyl carrier protein + KDO(2)-lipid (A)  (cytosol)

39. Lipid A transport via ABC system (periplasm)
   ATP [cytosol] + H2O [cytosol] + KDO(2)-lipid (A) [cytosol] -> ADP [cytosol] + H+ [cytosol] + Phosphate [cytosol] + KDO(2)-lipid (A) [periplasm]
   Genes: BED41_RS10255 [WP_066745657_1] or BED41_RS13250 [WP_066747256_1]

40. Phosphoethanolamine transferase (c-C16:1)
   KDO(2)-lipid (A) + Phosphatidylethanolamine (dihexadec-9enoyl, n-C16:1) -> 1,2-Diacyl-sn-glycerol (dihexadec-9-enoyl, n-C16:1) + Phosphoethanolamine KDO(2)-lipid (A)  (periplasm)

41. Phosphoethanolamine lipid A transport via vector (periplasm to extracellular)
   Phosphoethanolamine KDO(2)-lipid (A) [periplasm] -> Phosphoethanolamine KDO(2)-lipid (A) [extracellular space]

42. Phosphoethanolamine transferase (c-C16:1)
   KDO(2)-lipid (A) + Phosphatidylethanolamine (dioctadec-11-enoyl, n-C18:1) -> 1,2-Diacyl-sn-glycerol (dioctadec-11-enoyl, n-C18:1) + Phosphoethanolamine KDO(2)-lipid (A)  (periplasm)

43. Endotoxin Synthesis (palmitoleoyl ACP)
   Cis-hexadec-9-enoyl-[acyl-carrier protein] (n-C16:1) + KDO(2)-lipid IV(A) -> Acyl carrier protein + KDO(2)-lipid IV(A) with palmitoleoyl  (cytosol)
   Genes: BED41_RS15040 [WP_066748217_1]

44. Endotoxin Synthesis (myristoyl transferase)
   KDO(2)-lipid IV(A) with palmitoleoyl + Myristoyl-ACP (n-C14:0ACP) -> Acyl carrier protein + Cold adapted KDO(2)-lipid (A)  (cytosol)

45. Lipid (cold) A transport via ABC system (periplasm)
   ATP [cytosol] + H2O [cytosol] + Cold adapted KDO(2)-lipid (A) [cytosol] -> ADP [cytosol] + H+ [cytosol] + Phosphate [cytosol] + Cold adapted KDO(2)-lipid (A) [periplasm]
   Genes: BED41_RS10255 [WP_066745657_1]

46. Cold lipid A transport via vector (periplasm to extracellular)
   Cold adapted KDO(2)-lipid (A) [periplasm] -> Cold adapted KDO(2)-lipid (A) [extracellular space]

47. Sedoheptulose 7-phosphate isomerase, EC 5.3.1.28
   Sedoheptulose 7-phosphate -> D-Glycero-D-manno-heptose 7-phosphate  (cytosol)
   Genes: BED41_RS00590 [WP_066741733_1] or BED41_RS16220 [WP_084002456_1]

48. D-glycero-D-manno-heptose 7-phosphate kinase
   ATP + D-Glycero-D-manno-heptose 7-phosphate -> ADP + D-Glycero-D-manno-heptose 1,7-bisphosphate + H+  (cytosol)
   Genes: BED41_RS08555 [WP_066744869_1] or BED41_RS13220 [WP_066747248_1] or BED41_RS12595 [WP_084002457_1]

49. D-glycero-D-manno-heptose 1,7-bisphosphate phosphatase
   D-Glycero-D-manno-heptose 1,7-bisphosphate + H2O -> D-Glycero-D-manno-heptose 1-phosphate + Phosphate  (cytosol)

50. D-glycero-D-manno-hepose 1-phosphate adenyltransferase, EC 2.7.7.70
   ATP + D-Glycero-D-manno-heptose 1-phosphate + H+ -> ADP-D-glycero-D-manno-heptose + Diphosphate  (cytosol)
   Genes: BED41_RS08555 [WP_066744869_1] or BED41_RS13220 [WP_066747248_1] or BED41_RS12595 [WP_084002457_1]

51. ADP-D-glycero-D-manno-heptose epimerase, EC 5.1.3.20
   ADP-D-glycero-D-manno-heptose -> ADP-L-glycero-D-manno-heptose  (cytosol)

52. UDP-N-acetylglucosamine 3-dehydrogenase, NAD-dependent
   NAD+ + UDP-N-acetyl-D-glucosamine <-> H+ + NADH + UDP-2-acetamido-2-deoxy-alpha-D-ribo-hexopyranos-3-ulose  (cytosol)
   Genes: BED41_RS08035 [WP_066744707_1]

53. UDP-2-acetamido-2-deoxy-alpha-D-ribo-hexopyranos-3-ulose 3-aminotransferase
   L-Glutamate + UDP-2-acetamido-2-deoxy-alpha-D-ribo-hexopyranos-3-ulose <-> 2-Oxoglutarate + UDP-2-N-acetylglucose-2,3-diamine  (cytosol)
   Genes: BED41_RS13110 [WP_066747200_1]

54. UDP-4''-ketopentose:UDP-4-amino-4-deoxy-L-arabinose aminotransferase, EC 2.6.1.87
   L-Glutamate + UDP-4-keto-pyranose <-> 2-Oxoglutarate + Uridine 5''-diphospho-{beta}-4-deoxy-4-amino-L-arabinose  (cytosol)
   Genes: BED41_RS13800 [WP_066747547_1]

55. UDP-L-Ara4N formyltransferase, EC 2.1.2.13
   10-Formyltetrahydrofolate + Uridine 5''-diphospho-{beta}-4-deoxy-4-amino-L-arabinose -> H+ + 5,6,7,8-Tetrahydrofolate + Uridine 5''-diphospho-{beta}-4-deoxy-4-formamido-L-arabinose  (cytosol)
   Genes: BED41_RS13810 [WP_066747551_1]

56. UDP-glucuronate C-4'' decarboxylase, EC 1.1.1.305
   NAD+ + UDP-D-glucuronate -> CO2 + NADH + UDP-4-keto-pyranose  (cytosol)
   Genes: BED41_RS13815 [WP_066747553_1]

Subsystem: Lipopolysaccharide Biosynthesis / Recycling